# Polyketide sugar unit biosynthesis - Mucilaginibacter sp. cycad4
KEGG pathway muy00523
Organism: Mucilaginibacter sp. cycad4 (Prokaryotes > Bacteria > Bacteroidota > Mucilaginibacter)
Derived from the reference map by orthology, which does not show that the pathway is active here.
Class: Metabolism > Metabolism of terpenoids and polyketides

## dTDP-L-Rha biosynthesis, Glc-1P => dTDP-L-Rha (module M00793, complete in this genome)
1) D-Glucose 1-phosphate => dTDP-glucose. dTTP + D-Glucose 1-phosphate <=> Diphosphate + dTDP-glucose (R02328, EC 2.7.7.24). Catalysed by glucose-1-phosphate thymidylyltransferase: rfbA (SNE26_00510).
2) dTDP-glucose => dTDP-4-oxo-6-deoxy-D-glucose. dTDP-glucose <=> dTDP-4-oxo-6-deoxy-D-glucose + H2O (R06513, EC 4.2.1.46). Catalysed by dTDP-glucose 4,6-dehydratase: SNE26_29440, rfbB (SNE26_29450).
3) dTDP-4-oxo-6-deoxy-D-glucose <=> dTDP-4-dehydro-beta-L-rhamnose (R06514, EC 5.1.3.13). Catalysed by dTDP-4-dehydrorhamnose 3,5-epimerase: rfbC (SNE26_00490).
4) dTDP-4-dehydro-beta-L-rhamnose => dTDP-L-rhamnose. dTDP-L-rhamnose + NADP+ <=> dTDP-4-dehydro-beta-L-rhamnose + NADPH + H+ (R02777, EC 1.1.1.133). Catalysed by dTDP-4-dehydrorhamnose reductase: rfbD (SNE26_00495).

## Modules complete in this genome
- dTDP-L-Rha biosynthesis, Glc-1P => dTDP-L-Rha (M00793)
